RNA biosynthesis > RNA polymerase III-dependent transcription > TFIIIe transcription factor complex
Trochodendron aralioides, MapMan bin assignment (PLAZA 5.0)

Identifier: 15.4.5
Parent bin: RNA biosynthesis > RNA polymerase III-dependent transcription
Child terms with annotated genes: RNA biosynthesis > RNA polymerase III-dependent transcription > TFIIIe transcription factor complex > component RPC82 (1); RNA biosynthesis > RNA polymerase III-dependent transcription > TFIIIe transcription factor complex > component RPC34 (2); RNA biosynthesis > RNA polymerase III-dependent transcription > TFIIIe transcription factor complex > component RPC31 (2)

RNA biosynthesis > RNA polymerase III-dependent transcription > TFIIIe transcription factor complex > component RPC82 (1):
TAR629G1771

RNA biosynthesis > RNA polymerase III-dependent transcription > TFIIIe transcription factor complex > component RPC34 (2):
- TAR625G0731
- TAR636G2311

RNA biosynthesis > RNA polymerase III-dependent transcription > TFIIIe transcription factor complex > component RPC31 (2):
TAR636G1722, TAR636G1166
